# Phytohormone action > cytokinin > perception and signal transduction > B-type ARR response activator

Organism: Phyllostachys edulis
Source: MapMan bin assignment (PLAZA 5.0)

Genes assigned to this bin (14):
- PH02Gene04797
- PH02Gene09447
- PH02Gene11687
- PH02Gene11768
- PH02Gene13612
- PH02Gene13861
- PH02Gene18336
- PH02Gene21205
- PH02Gene26606
- PH02Gene29316
- PH02Gene30734
- PH02Gene33414
- PH02Gene44091
- PH02Gene49758

Identifier: 11.4.2.4
Parent bin: Phytohormone action > cytokinin > perception and signal transduction
